Pathway: Biosynthesis of various plant secondary metabolites - Shewanella sedimentimangrovi
KEGG pathway ssem00999
Organism: Shewanella sedimentimangrovi (Prokaryotes > Bacteria > other Gammaproteobacteria > Shewanella)
Genes are placed on KEGG's reference pathway by orthology. The organism may not use every step.
Only part of this genome's gene assignments is listed here.
Class: Metabolism > Biosynthesis of other secondary metabolites

[Reactions]
- L-Methionine => S-Adenosyl-L-methionine. Orthophosphate + Diphosphate + S-Adenosyl-L-methionine <=> ATP + L-Methionine + H2O (R00177, EC 2.5.1.6). Catalysed by S-adenosylmethionine synthetase: JYB85_13990.
- cis-beta-D-Glucosyl-2-hydroxycinnamate => cis-2-Hydroxycinnamate. cis-beta-D-Glucosyl-2-hydroxycinnamate + H2O <=> cis-2-Hydroxycinnamate + D-Glucose (R04998, EC 3.2.1.21). Catalysed by beta-glucosidase: JYB85_06065; beta-glucosidase: JYB85_06055.
- 3-Dehydroshikimate => 3,5-Dehydroshikimate. 3-Dehydroshikimate + NADP+ <=> 3,5-Dehydroshikimate + NADPH + H+ (R12885, EC 1.1.1.25). Catalysed by shikimate dehydrogenase: aroE (JYB85_00190).
